A KEGG organism pathway
Organism: Lactococcus lactis subsp. lactis NCDO 2118 (Prokaryotes > Bacteria > Bacilli > Lactococcus)
The steps and any description are KEGG's general ones. This genome's genes are matched to them by orthology.

## Reactions
  Phosphatidate => CDP-diacylglycerol. CTP + Phosphatidate <=> Diphosphate + CDP-diacylglycerol (R01799, EC 2.7.7.41). Catalysed by phosphatidate cytidylyltransferase: cdsA (NCDO2118_2238).
  1,2-Diacyl-sn-glycerol => Phosphatidate. ATP + 1,2-Diacyl-sn-glycerol <=> ADP + Phosphatidate (R02240, EC 2.7.1.107). Catalysed by diacylglycerol kinase (ATP): NCDO2118_0479.
  sn-Glycero-3-phosphocholine => sn-Glycerol 3-phosphate + Choline. sn-Glycero-3-phosphocholine + H2O <=> Choline + sn-Glycerol 3-phosphate (R01030, EC 3.1.4.46). Catalysed by glycerophosphoryl diester phosphodiesterase: NCDO2118_0040, yuhH (NCDO2118_2106).
  sn-Glycerol 3-phosphate <=> Glycerone phosphate. sn-Glycerol 3-phosphate + NAD+ <=> Glycerone phosphate + NADH + H+ (R00842, EC 1.1.1.94). Catalysed by glycerol-3-phosphate dehydrogenase (NAD(P)+): gpsA (NCDO2118_1391).
  1-Acyl-sn-glycerol 3-phosphate => Phosphatidate. Phosphatidate + CoA <=> 1-Acyl-sn-glycerol 3-phosphate + Acyl-CoA (R02241, EC 2.3.1.51). Catalysed by 1-acyl-sn-glycerol-3-phosphate acyltransferase: NCDO2118_0079.
  sn-Glycerol 3-phosphate <=> Glycerone phosphate. sn-Glycerol 3-phosphate + NADP+ <=> Glycerone phosphate + NADPH + H+ (R00844, EC 1.1.1.94). Catalysed by glycerol-3-phosphate dehydrogenase (NAD(P)+): gpsA.
  sn-Glycerol 3-phosphate <=> Glycerone phosphate. sn-Glycerol 3-phosphate + Oxygen <=> Glycerone phosphate + Hydrogen peroxide (R00846, EC 1.1.3.21). Catalysed by alpha-glycerophosphate oxidase: glpD (NCDO2118_1274).
  sn-Glycerol 3-phosphate => CDP-glycerol. CTP + sn-Glycerol 3-phosphate <=> Diphosphate + CDP-glycerol (R00856, EC 2.7.7.39). Catalysed by glycerol-3-phosphate cytidylyltransferase: tagD1 (NCDO2118_0211), tagD2 (NCDO2118_0945).
  sn-Glycerol 3-phosphate => 1-Acyl-sn-glycerol 3-phosphate. Acyl phosphate + sn-Glycerol 3-phosphate <=> 1-Acyl-sn-glycerol 3-phosphate + Orthophosphate (R12241, EC 2.3.1.275). Catalysed by acyl phosphate:glycerol-3-phosphate acyltransferase: plsY (NCDO2118_1043).
  sn-Glycero-3-phosphoethanolamine => Ethanolamine + sn-Glycerol 3-phosphate. sn-Glycero-3-phosphoethanolamine + H2O <=> Ethanolamine + sn-Glycerol 3-phosphate (R01470, EC 3.1.4.46). Catalysed by glycerophosphoryl diester phosphodiesterase: NCDO2118_0040, yuhH.
  CDP-diacylglycerol => Phosphatidylglycerophosphate. CDP-diacylglycerol + sn-Glycerol 3-phosphate <=> CMP + Phosphatidylglycerophosphate (R01801, EC 2.7.8.5). Catalysed by CDP-diacylglycerol---glycerol-3-phosphate 3-phosphatidyltransferase: pgsA (NCDO2118_2078).
  Phosphatidylglycerophosphate => Phosphatidylglycerol. Phosphatidylglycerophosphate + H2O <=> Phosphatidylglycerol + Orthophosphate (R02029, EC 3.1.3.27). Catalysed by phosphatidylglycerophosphatase: NCDO2118_2344.
  Phosphatidylglycerol => Cardiolipin. 2 Phosphatidylglycerol <=> Cardiolipin + Glycerol (R07390, EC 2.7.8.-). Catalysed by cardiolipin synthase A/B: cls (NCDO2118_1025), clsB (NCDO2118_1173).

## Other genes on the map
  yqaG (NCDO2118_1587): Lysophospholipase L2 [K01048; EC 3.1.1.5]

Name of this pathway: Glycerophospholipid metabolism - Lactococcus lactis subsp. lactis NCDO 2118
KEGG pathway llx00564
Class: Metabolism > Lipid metabolism
